Oxidative phosphorylation in Erysiphe neolycopersici

Class: Energy metabolism. Proteins placed by automatic annotation (unreviewed entries).

Other members. Genes: OnM2_034084 (A0A420HY19), OnM2_00717 (A0A420HZF0), OnM2_025009 (A0A420I1G7)
